A KEGG organism pathway
Organism: Mastomys coucha (southern multimammate mouse) (Eukaryotes > Animals > Mammals > Rodents)
Genes are placed on KEGG's reference pathway by orthology. The organism may not use every step.

Reactions
  2-Oxo-3-hydroxy-4-phosphobutanoate <=> O-Phospho-4-hydroxy-L-threonine. O-Phospho-4-hydroxy-L-threonine + 2-Oxoglutarate <=> 2-Oxo-3-hydroxy-4-phosphobutanoate + L-Glutamate (R05085, EC 2.6.1.52). Catalysed by phosphoserine aminotransferase: Psat1 (116103621).
  Pyridoxine phosphate => Pyridoxal phosphate. Pyridoxine phosphate + Oxygen <=> Hydrogen peroxide + Pyridoxal phosphate (R00278, EC 1.4.3.5). Catalysed by pyridoxamine 5'-phosphate oxidase: Pnpo (116077152).
  Pyridoxal => Pyridoxal phosphate. ATP + Pyridoxal <=> ADP + Pyridoxal phosphate (R00174, EC 2.7.1.35). Catalysed by pyridoxine kinase: 116074705, 116075274.
  Pyridoxal phosphate => Pyridoxal. Pyridoxal phosphate + H2O <=> Pyridoxal + Orthophosphate (R00173, EC 3.1.3.74). Catalysed by pyridoxal phosphatase: Pdxp (116075679); pyridoxal phosphate phosphatase PHOSPHO2: Phospho2 (116090274).
  Pyridoxal => 4-Pyridoxate. Pyridoxal + Oxygen + H2O <=> 4-Pyridoxate + Hydrogen peroxide (R01709, EC 1.2.3.1). Catalysed by aldehyde oxidase: 116088453, 116088454, 116088456, 116089178.
  Pyridoxine <=> Pyridoxal. Pyridoxine + Oxygen <=> Pyridoxal + Hydrogen peroxide (R01711, EC 1.4.3.5). Catalysed by pyridoxamine 5'-phosphate oxidase: Pnpo.
  Pyridoxine => Pyridoxine phosphate. ATP + Pyridoxine <=> ADP + Pyridoxine phosphate (R01909, EC 2.7.1.35). Catalysed by pyridoxine kinase: 116074705, 116075274.
  Pyridoxine phosphate => Pyridoxine. Pyridoxine + Orthophosphate <=> Pyridoxine phosphate + H2O (R01911, EC 3.1.3.74). Catalysed by pyridoxal phosphatase: Pdxp; pyridoxal phosphate phosphatase PHOSPHO2: Phospho2.
  Pyridoxamine phosphate => Pyridoxal phosphate. Pyridoxamine phosphate + H2O + Oxygen <=> Pyridoxal phosphate + Ammonia + Hydrogen peroxide (R00277, EC 1.4.3.5). Catalysed by pyridoxamine 5'-phosphate oxidase: Pnpo.
  Pyridoxamine <=> Pyridoxal. Pyridoxamine + H2O + Oxygen <=> Pyridoxal + Ammonia + Hydrogen peroxide (R01710, EC 1.4.3.5). Catalysed by pyridoxamine 5'-phosphate oxidase: Pnpo.
  Pyridoxamine => Pyridoxamine phosphate. ATP + Pyridoxamine <=> ADP + Pyridoxamine phosphate (R02493, EC 2.7.1.35). Catalysed by pyridoxine kinase: 116074705, 116075274.
  Pyridoxamine phosphate => Pyridoxamine. Pyridoxamine + Orthophosphate <=> Pyridoxamine phosphate + H2O (R02494, EC 3.1.3.74). Catalysed by pyridoxal phosphatase: Pdxp; pyridoxal phosphate phosphatase PHOSPHO2: Phospho2.

The pathway described above: Vitamin B6 metabolism - Mastomys coucha (southern multimammate mouse)
KEGG pathway mcoc00750
Class: Metabolism > Metabolism of cofactors and vitamins
